A KEGG organism pathway
Organism: Paraburkholderia ginsengisoli (Prokaryotes > Bacteria > Betaproteobacteria > Paraburkholderia)
Projected from a reference pathway through KEGG orthologs, so not all of it need apply to this organism.

Reaction sequence 1
(1) L-Glutamate => N-Acetyl-L-glutamate. Acetyl-CoA + L-Glutamate <=> CoA + N-Acetyl-L-glutamate (R00259, EC 2.3.1.1). Catalysed by glutamate N-acetyltransferase / amino-acid N-acetyltransferase: argJ (I6I06_14125); amino-acid N-acetyltransferase: argA (I6I06_01440).
(2) N-Acetyl-L-glutamate => N-Acetyl-L-glutamate 5-phosphate. ATP + N-Acetyl-L-glutamate <=> ADP + N-Acetyl-L-glutamate 5-phosphate (R02649, EC 2.7.2.8). Catalysed by acetylglutamate kinase: argB (I6I06_11000).
(3) N-Acetyl-L-glutamate 5-phosphate => N-Acetyl-L-glutamate 5-semialdehyde. N-Acetyl-L-glutamate 5-semialdehyde + Orthophosphate + NADP+ <=> N-Acetyl-L-glutamate 5-phosphate + NADPH + H+ (R03443, EC 1.2.1.38). Catalysed by N-acetyl-gamma-glutamyl-phosphate reductase: argC (I6I06_12965).
(4) N-Acetyl-L-glutamate 5-semialdehyde => N-Acetylornithine. N-Acetylornithine + 2-Oxoglutarate <=> N-Acetyl-L-glutamate 5-semialdehyde + L-Glutamate (R02283, EC 2.6.1.11). Catalysed by acetylornithine/N-succinyldiaminopimelate aminotransferase: I6I06_15705.
(5) N-Acetylornithine => L-Ornithine. N-Acetylornithine + H2O <=> Acetate + L-Ornithine (R00669, EC 3.5.1.16). Catalysed by acetylornithine deacetylase: argE (I6I06_04560). Alternatively: N-Acetylornithine + L-Glutamate <=> L-Ornithine + N-Acetyl-L-glutamate (R02282, EC 2.3.1.35). Catalysed by glutamate N-acetyltransferase / amino-acid N-acetyltransferase: argJ.

Reaction sequence 2
(1) Carbamoyl phosphate + L-Ornithine => L-Citrulline. Carbamoyl phosphate + L-Ornithine <=> Orthophosphate + L-Citrulline (R01398, EC 2.1.3.3). Catalysed by ornithine carbamoyltransferase: argF (I6I06_15380).
(2) L-Citrulline + L-Aspartate => N-(L-Arginino)succinate. ATP + L-Citrulline + L-Aspartate <=> AMP + Diphosphate + N-(L-Arginino)succinate (R01954, EC 6.3.4.5). Catalysed by argininosuccinate synthase: I6I06_15375.
(3) N-(L-Arginino)succinate => L-Arginine + Fumarate. N-(L-Arginino)succinate <=> Fumarate + L-Arginine (R01086, EC 4.3.2.1). Catalysed by argininosuccinate lyase: argH (I6I06_07730), I6I06_27300.

Reaction sequence 3 (genes listed for only part of it)
(1) Ammonia => L-Glutamine. ATP + L-Glutamate + Ammonia <=> ADP + Orthophosphate + L-Glutamine (R00253, EC 6.3.1.2). Catalysed by glutamine synthetase: glnA (I6I06_01485), I6I06_24520.
(2) L-Glutamine => Carbamoyl phosphate. 2 ATP + L-Glutamine + HCO3- + H2O <=> 2 ADP + Orthophosphate + L-Glutamate + Carbamoyl phosphate (R00575, EC 6.3.5.5). Catalysed by carbamoyl-phosphate synthase large subunit: carB (I6I06_00455); carbamoyl-phosphate synthase small subunit: carA (I6I06_00450).
(3) Carbamoyl phosphate => L-Citrulline. Reaction R01398 (argF), as in step 1 of reaction sequence 2.
(4) L-Citrulline => N-(L-Arginino)succinate. Reaction R01954 (I6I06_15375), as in step 2 of reaction sequence 2.
(5) N-(L-Arginino)succinate => L-Arginine. Reaction R01086 (argH, I6I06_27300), as in step 3 of reaction sequence 2.
(6) L-Arginine => CO2 + Ammonia. Reaction R13308. No gene is listed for this step.

Further reactions
* N-Acetyl-L-citrulline => L-Citrulline. N-Acetyl-L-citrulline + H2O <=> Acetate + L-Citrulline (R09107, EC 3.5.1.16). Catalysed by acetylornithine deacetylase: argE.
* L-Glutamate <=> Ammonia. L-Glutamate + NAD+ + H2O <=> 2-Oxoglutarate + Ammonia + NADH + H+ (R00243, EC 1.4.1.2, 1.4.1.3). Catalysed by glutamate dehydrogenase (NAD(P)+): I6I06_14585; glutamate dehydrogenase: I6I06_25370.
* L-Glutamate <=> Ammonia. L-Glutamate + NADP+ + H2O <=> 2-Oxoglutarate + Ammonia + NADPH + H+ (R00248, EC 1.4.1.3). Catalysed by glutamate dehydrogenase (NAD(P)+): I6I06_14585.
* L-Glutamine => Ammonia. L-Glutamine + H2O <=> L-Glutamate + Ammonia (R00256, EC 6.3.5.5). Catalysed by carbamoyl-phosphate synthase large subunit: carB; carbamoyl-phosphate synthase small subunit: carA.
* Urea => Ammonia + HCO3-. Urea + 2 H2O <=> HCO3- + 2 Ammonia (R13420, EC 3.5.1.5). Catalysed by urease subunit alpha: ureC (I6I06_08310); urease subunit beta: I6I06_08305; urease subunit gamma: ureA (I6I06_08300).
* 2-Oxoglutarate => L-Glutamate. L-Alanine + 2-Oxoglutarate <=> Pyruvate + L-Glutamate (R00258, EC 2.6.1.2). Catalysed by alanine-synthesizing transaminase: I6I06_04890.

The pathway described above: Arginine biosynthesis - Paraburkholderia ginsengisoli
KEGG pathway pgis00220
Class: Metabolism > Amino acid metabolism

Modules complete in this genome
* Ornithine biosynthesis, glutamate => ornithine (M00028)
* Arginine biosynthesis, ornithine => arginine (M00844)
